RNA biosynthesis > transcriptional regulation > transcriptional repression > PPD-KIX repressor complex > component KIX
Calamus simplicifolius, MapMan bin assignment (PLAZA 5.0)

Identifier: 15.5.51.7.2
Parent bin: RNA biosynthesis > transcriptional regulation > transcriptional repression > PPD-KIX repressor complex

Genes assigned to this bin (1):
- CALSI_Maker00019371
